alpha-Linolenic acid metabolism - Cucurbita maxima (winter squash)
KEGG pathway cmax00592
Organism: Cucurbita maxima (winter squash) (Eukaryotes > Plants > Eudicots > Cucumber family)
Derived from the reference map by orthology, which does not show that the pathway is active here.
Class: Metabolism > Lipid metabolism

[Jasmonic acid biosynthesis (module M00113, complete in this genome)]
(1) (9Z,12Z,15Z)-Octadecatrienoic acid => 13(S)-HPOT. (9Z,12Z,15Z)-Octadecatrienoic acid + Oxygen <=> 13(S)-HPOT (R07869, EC 1.13.11.12). Catalysed by lipoxygenase: 111488540, 111490700, 111492257, 111494489, 111483812, 111491398, 111483582, 111497983.
(2) 13(S)-HPOT => (9Z,15Z)-(13S)-12,13-Epoxyoctadeca-9,11,15-trienoic acid. 13(S)-HPOT <=> (9Z,15Z)-(13S)-12,13-Epoxyoctadeca-9,11,15-trienoic acid + H2O (R07863, EC 4.2.1.92). Catalysed by hydroperoxide dehydratase: 111486003, 111491740, 111470925, 111496012.
(3) (9Z,15Z)-(13S)-12,13-Epoxyoctadeca-9,11,15-trienoic acid <=> (9S,13S,15Z)-12-Oxophyto-10,15-dienoate (R03402, EC 5.3.99.6). Catalysed by allene oxide cyclase: 111489456, 111486971, 111472108.
(4) (9S,13S,15Z)-12-Oxophyto-10,15-dienoate => (9S,13S,15Z)-12-Oxo-10,11-dihydrophyto-15-enoate. (9S,13S,15Z)-12-Oxo-10,11-dihydrophyto-15-enoate + NADP+ <=> (9S,13S,15Z)-12-Oxophyto-10,15-dienoate + NADPH + H+ (R03401, EC 1.3.1.42). Catalysed by 12-oxophytodienoic acid reductase: 111467042, 111485564, 111476377, 111487626.
(5) (9S,13S,15Z)-12-Oxo-10,11-dihydrophyto-15-enoate => OPC8-CoA. ATP + (9S,13S,15Z)-12-Oxo-10,11-dihydrophyto-15-enoate + CoA <=> AMP + Diphosphate + OPC8-CoA (R07887, EC 6.2.1.-). Catalysed by OPC-8:0 CoA ligase 1: 111476465, 111481187, 111490173.
(6) OPC8-CoA => trans-2-Enoyl-OPC8-CoA. OPC8-CoA + FAD <=> trans-2-Enoyl-OPC8-CoA + FADH2 (R07888, EC 1.3.3.6). Catalysed by acyl-CoA oxidase: 111469767, 111471491, 111482638, 111491234, 111481955.
(7) trans-2-Enoyl-OPC8-CoA => 3-Oxo-OPC8-CoA. 3-Hydroxy-OPC8-CoA <=> trans-2-Enoyl-OPC8-CoA + H2O (R07889, EC 4.2.1.17). Catalysed by enoyl-CoA hydratase/3-hydroxyacyl-CoA dehydrogenase: 111494319, 111499076, 111494685, 111493808. Alternatively: 3-Hydroxy-OPC8-CoA + NAD+ <=> 3-Oxo-OPC8-CoA + NADH + H+ (R07890, EC 1.1.1.211, 1.1.1.35). Catalysed by enoyl-CoA hydratase/3-hydroxyacyl-CoA dehydrogenase: 111494319, 111499076, 111494685, 111493808.
(8) 3-Oxo-OPC8-CoA => OPC6-CoA. OPC6-CoA + Acetyl-CoA <=> CoA + 3-Oxo-OPC8-CoA (R07891, EC 2.3.1.16). Catalysed by acetyl-CoA acyltransferase 1: 111499049, 111466838, 111479705, 111491083.
(9) OPC6-CoA => trans-2-Enoyl-OPC6-CoA. OPC6-CoA + FAD <=> trans-2-Enoyl-OPC6-CoA + FADH2 (R07892, EC 1.3.3.6). Catalysed by acyl-CoA oxidase: 111469767, 111471491, 111482638, 111491234, 111481955.
(10) trans-2-Enoyl-OPC6-CoA => 3-Oxo-OPC6-CoA. 3-Hydroxy-OPC6-CoA <=> trans-2-Enoyl-OPC6-CoA + H2O (R07893, EC 4.2.1.17). Catalysed by enoyl-CoA hydratase/3-hydroxyacyl-CoA dehydrogenase: 111494319, 111499076, 111494685, 111493808. Alternatively: 3-Hydroxy-OPC6-CoA + NAD+ <=> 3-Oxo-OPC6-CoA + NADH + H+ (R07894, EC 1.1.1.211, 1.1.1.35). Catalysed by enoyl-CoA hydratase/3-hydroxyacyl-CoA dehydrogenase: 111494319, 111499076, 111494685, 111493808.
(11) 3-Oxo-OPC6-CoA => OPC4-CoA. OPC4-CoA + Acetyl-CoA <=> CoA + 3-Oxo-OPC6-CoA (R07895, EC 2.3.1.16). Catalysed by acetyl-CoA acyltransferase 1: 111499049, 111466838, 111479705, 111491083.
(12) OPC4-CoA => trans-2-Enoyl-OPC4-CoA. OPC4-CoA + FAD <=> trans-2-Enoyl-OPC4-CoA + FADH2 (R07896, EC 1.3.3.6). Catalysed by acyl-CoA oxidase: 111469767, 111471491, 111482638, 111491234, 111481955.
(13) trans-2-Enoyl-OPC4-CoA => 3-Oxo-OPC4-CoA. 3-Hydroxy-OPC4-CoA <=> trans-2-Enoyl-OPC4-CoA + H2O (R07897, EC 4.2.1.17). Catalysed by enoyl-CoA hydratase/3-hydroxyacyl-CoA dehydrogenase: 111494319, 111499076, 111494685, 111493808. Alternatively: 3-Hydroxy-OPC4-CoA + NAD+ <=> 3-Oxo-OPC4-CoA + NADH + H+ (R07898, EC 1.1.1.211, 1.1.1.35). Catalysed by enoyl-CoA hydratase/3-hydroxyacyl-CoA dehydrogenase: 111494319, 111499076, 111494685, 111493808.
(14) 3-Oxo-OPC4-CoA => (+)-7-Isojasmonic acid CoA. (+)-7-Isojasmonic acid CoA + Acetyl-CoA <=> CoA + 3-Oxo-OPC4-CoA (R07899, EC 2.3.1.16). Catalysed by acetyl-CoA acyltransferase 1: 111499049, 111466838, 111479705, 111491083.
(15) (+)-7-Isojasmonic acid CoA => (+)-7-Isojasmonic acid. Reaction R07902. No gene is listed for this step.

[Further reactions]
  (9Z,12Z,15Z)-Octadecatrienoic acid => 9(S)-HPOT. (9Z,12Z,15Z)-Octadecatrienoic acid + Oxygen <=> 9(S)-HPOT (R07864, EC 1.13.11.12). Catalysed by lipoxygenase: 111488540, 111490700, 111492257, 111494489, 111483812, 111491398, 111483582, 111497983.
  9(S)-HPOT => 9,10-EOT. 9(S)-HPOT <=> 9,10-EOT + H2O (R07865, EC 4.2.1.92). Catalysed by hydroperoxide dehydratase: 111486003, 111491740, 111470925, 111496012.
  9(S)-HPOT => 3,6-Nonadienal + 9-Oxononanoic acid. 9(S)-HPOT <=> 9-Oxononanoic acid + 3,6-Nonadienal (R07868). Catalysed by hydroperoxide lyase: 111468182.
  (9Z,12Z,15Z)-Octadecatrienoic acid => 2(R)-HPOT. (9Z,12Z,15Z)-Octadecatrienoic acid + Oxygen <=> 2(R)-HPOT (R12775, EC 1.13.11.92). Catalysed by fatty acid alpha-dioxygenase: 111484802, 111481867.
  13(S)-HPOT => 3-Hexenal + 12-Oxo-9(Z)-dodecenoic acid. 13(S)-HPOT <=> 12-Oxo-9(Z)-dodecenoic acid + 3-Hexenal (R07870). Catalysed by hydroperoxide lyase: 111468182.
  3-Hexenal => 3-Hexenol. 3-Hexenal + NADH + H+ <=> 3-Hexenol + NAD+ (R10783, EC 1.1.1.1). Catalysed by alcohol dehydrogenase class-P: 111473986, 111480592, 111480672.
  9-Hydroxy-12-oxo-10(E),15(Z)-octadecadienoic acid => 9-Hydroxy-12-oxo-15(Z)-octadecenoic acid. 9-Hydroxy-12-oxo-10(E),15(Z)-octadecadienoic acid + NADPH + H+ <=> 9-Hydroxy-12-oxo-15(Z)-octadecenoic acid + NADP+ (R12141, EC 1.3.1.-). Catalysed by chloroplastic oxoene reductase: 111488227, 111488228, 111497941.
  (-)-Jasmonic acid => Methyl jasmonate. S-Adenosyl-L-methionine + (-)-Jasmonic acid <=> S-Adenosyl-L-homocysteine + Methyl jasmonate (R05759, EC 2.1.1.141). Catalysed by jasmonate O-methyltransferase: 111480899, 111465179.
  Phosphatidylcholine => (9Z,12Z,15Z)-Octadecatrienoic acid. Phosphatidylcholine + H2O <=> 1-Acyl-sn-glycero-3-phosphocholine + (9Z,12Z,15Z)-Octadecatrienoic acid (R07859, EC 3.1.1.4). Catalysed by secretory phospholipase A2: 111472609; TAG lipase / steryl ester hydrolase / phospholipase A2 / LPA acyltransferase: 111465930, 111467158.
  Phosphatidylcholine => (9Z,12Z,15Z)-Octadecatrienoic acid. Phosphatidylcholine + H2O <=> 2-Acyl-sn-glycero-3-phosphocholine + (9Z,12Z,15Z)-Octadecatrienoic acid (R07860, EC 3.1.1.32). Catalysed by phospholipase A1: 111474376, 111472900, 111498066; phospholipase A1: 111472543, 111490406.

[Modules complete in this genome]
  Jasmonic acid biosynthesis (M00113)
